One subsystem of 2583452.3 (emmamglass/ProbioticsAndWomensHealth), a genome-scale metabolic model of Amedibacterium intestinale: 71 reactions and 80 genes.
The model file names no subsystems; reactions are grouped by the subsystem or pathway that their identifiers have in BiGG, VMH, KEGG or MetaCyc, so a group may be only a fragment of its pathway.
Identifiers like syf:Synpcc7942_2454 are KEGG genes, often of other species, which seem to stand in for this genome's matching genes.

1. 1-(5'-Phosphoribosyl)-5-Amino-4-Imidazolecarboxamide:Pyrophosphate Phosphoribosyltransferase, EC 2.4.2.7
   5-Amino-4-imidazolecarboxyamide + PRPP -> AICAR + PPi + H+  (cytosol)
   Genes: syf:Synpcc7942_2454 or aarg:Aargi30884_04060

2. 6-N-(1,2-Dicarboxyethyl)Amp Amp-Lyase, EC 4.3.2.2
   SAICAR <-> Fumarate + AICAR  (cytosol)
   Genes: aarg:Aargi30884_05160

3. 6-N-(1,2-dicarboxyethyl)AMP AMP-lyase, EC 4.3.2.2
   Adenylosuccinate <-> AMP + Fumarate  (cytosol)
   Genes: aarg:Aargi30884_05160

4. 10-Formyltetrahydrofolate:5'-phosphoribosyl-5-amino-4-, EC 2.1.2.3
   10-Formyltetrahydrofolate + AICAR <-> FAICAR + Tetrahydrofolate  (cytosol)
   Genes: aarg:Aargi30884_21060

5. Phosphoribosylglycinamide Formyltransferase, EC 2.1.2.2
   10-Formyltetrahydrofolate + GAR <-> H+ + Tetrahydrofolate + N-Formyl-GAR  (cytosol)
   Genes: aarg:Aargi30884_21070

6. Phosphoribosylformylglycinamidine Synthase, EC 6.3.5.3
   H2O + ATP + L-Glutamine + N-Formyl-GAR -> ADP + Phosphate + L-Glutamate + H+ + 5'-Phosphoribosylformylglycinamidine  (cytosol)
   Genes: absi:A9CBEGH2_18900

7. Phosphoribosylformylglycinamidine Cyclo-Ligase, EC 6.3.3.1
   5'-Phosphoribosylformylglycinamidine + ATP <-> AIR + ADP + Phosphate + H+  (cytosol)
   Genes: bpro:PMF13cell1_05378 or absi:A9CBEGH2_18890

8. IMP 1,2-hydrolase (decyclizing), EC 2.1.2.3, 3.5.4.10
   FAICAR -> H2O + IMP  (cytosol)
   Genes: aarg:Aargi30884_21060

9. 5'-AMP nucleotidase, EC 3.1.3.5, 3.1.3.99
   IMP + H2O <-> Phosphate + Inosine  (cytosol)
   Genes: plw:D5F53_23055 or aarg:Aargi30884_05360 or bana:BARAN1_0251 or hip:CGSHiEE_04680

10. Inosinase, EC 3.2.2.1, 3.2.2.2
   H2O + Inosine <-> HYXN + beta-D-Ribofuranose  (cytosol)
   Genes: absi:A9CBEGH2_18290

11. Inosine:Phosphate Alpha-D-Ribosyltransferase, EC 2.4.2.1, 2.4.2.15
   HYXN + Ribose 1-phosphate -> Inosine + Phosphate  (cytosol)
   Genes: aarg:Aargi30884_26210 or aarg:Aargi30884_26290 or ols:Olsu_1422

12. Deoxyinosine:orthophosphate ribosyltransferase, EC 2.4.2.1, 2.4.2.4
   HYXN + deoxyribose-1-phosphate -> Deoxyinosine + Phosphate  (cytosol)
   Genes: aarg:Aargi30884_26210 or aarg:Aargi30884_26290 or ols:Olsu_1422

13. Hypoxanthine:Nad+ Oxidoreductase, EC 1.17.1.4
   H2O + NAD + HYXN <-> NADH + H+ + XAN  (cytosol)
   Genes: rob:CK5_30690 or bcl:ABC3744

14. Xanthosine:Orthophosphate Ribosyltransferase, EC 2.4.2.-, 2.4.2.1
   XAN + Ribose 1-phosphate -> Xanthosine + Phosphate  (cytosol)
   Genes: aarg:Aargi30884_26210 or aarg:Aargi30884_26290 or ols:Olsu_1422

15. RXN0-363, EC 3.2.2.1, 3.2.2.8
   H2O + Xanthosine <-> D-Ribose + XAN  (cytosol)
   Genes: absi:A9CBEGH2_18290

16. Xmp:Pyrophosphate Phosphoribosyltransferase, EC 2.4.2.22, 2.4.2.8
   PRPP + XAN -> PPi + H+ + XMP  (cytosol)
   Genes: aarg:Aargi30884_03180 or aarg:Aargi30884_18890 or aarg:Aargi30884_18900

17. Gmp Synthetase, EC 6.3.4.1, 6.3.5.2
   ATP + NH3 + XMP -> GMP + PPi + AMP + 3 H+  (cytosol)
   Genes: aarg:Aargi30884_13050

18. 5'-AMP nucleotidase, EC 3.1.3.5
   H2O + GMP <-> Phosphate + Guanosine  (cytosol)
   Genes: plw:D5F53_23055 or aarg:Aargi30884_05360 or bana:BARAN1_0251 or hip:CGSHiEE_04680

19. Guanosine ribohydrolase, EC 3.2.2.1
   H2O + Guanosine <-> Guanine + beta-D-Ribofuranose  (cytosol)
   Genes: absi:A9CBEGH2_18290

20. Diphosphate 5-Phospho-Alpha-D-Ribosyltransferase, EC 2.4.2.22, 2.4.2.7, 2.4.2.8
   Guanine + PRPP -> PPi + H+ + GMP  (cytosol)
   Genes: syf:Synpcc7942_2454 or aarg:Aargi30884_03180 or aarg:Aargi30884_04060 or aarg:Aargi30884_18890 or aarg:Aargi30884_18900

21. Guanylate Kinase, EC 2.7.4.8
   ATP + H+ + GMP <-> ADP + GDP  (cytosol)
   Genes: aarg:Aargi30884_02570

22. Deoxyguanosine:orthophosphate ribosyltransferase, EC 2.4.2.1, 2.4.2.4
   deoxyribose-1-phosphate + Guanine -> Deoxyguanosine + Phosphate  (cytosol)
   Genes: aarg:Aargi30884_26210 or aarg:Aargi30884_26290 or ols:Olsu_1422

23. Purine Nucleoside Phosphorylase, EC 2.4.2.1, 2.4.2.15
   Guanine + Ribose 1-phosphate -> Guanosine + Phosphate  (cytosol)
   Genes: aarg:Aargi30884_26210 or aarg:Aargi30884_26290 or ols:Olsu_1422

24. N-Ribosyladenine Ribohydrolase, EC 3.2.2.1, 3.2.2.7
   H2O + Adenosine <-> Adenine + beta-D-Ribofuranose  (cytosol)
   Genes: absi:A9CBEGH2_18290

25. ADENPRIBOSYLTRAN-RXN, EC 2.4.2.7, 2.4.2.8
   PRPP + Adenine -> PPi + AMP + H+  (cytosol)
   Genes: syf:Synpcc7942_2454 or aarg:Aargi30884_04060 or aarg:Aargi30884_18890

26. Purine Nucleoside Phosphorylase, EC 2.4.2.1
   Adenosine + Phosphate <-> Adenine + Ribose 1-phosphate  (cytosol)
   Genes: aarg:Aargi30884_26210 or aarg:Aargi30884_26290 or ols:Olsu_1422

27. Deoxyadenosine:orthophosphate ribosyltransferase, EC 2.4.2.1
   Adenine + deoxyribose-1-phosphate -> Deoxyadenosine + Phosphate  (cytosol)
   Genes: aarg:Aargi30884_26210 or aarg:Aargi30884_26290 or ols:Olsu_1422

28. Adenine aminohydrolase, EC 3.5.4.2
   H2O + H+ + Adenine <-> NH3 + HYXN  (cytosol)
   Genes: aarg:Aargi30884_18150

29. Hypoxanthine Phosphoribosyltransferase, EC 2.4.2.8
   PRPP + HYXN -> PPi + H+ + IMP  (cytosol)
   Genes: aarg:Aargi30884_18890 or aarg:Aargi30884_18900

30. ADENYLOSUCCINATE-SYNTHASE-RXN, EC 6.3.4.4
   GTP + L-Aspartate + IMP -> Phosphate + GDP + 2 H+ + Adenylosuccinate  (cytosol)
   Genes: aarg:Aargi30884_05190

31. IMP dehydrogenase, EC 1.1.1.205
   H2O + NAD + IMP <-> NADH + H+ + XMP  (cytosol)
   Genes: aarg:Aargi30884_26510

32. GMP synthase, EC 6.3.5.2
   H2O + ATP + L-Glutamine + XMP -> PPi + AMP + L-Glutamate + 3 H+ + GMP  (cytosol)
   Genes: aarg:Aargi30884_13050

33. Xanthosine 5'-Phosphate Phosphohydrolase, EC 3.1.3.5
   H2O + XMP -> Phosphate + Xanthosine  (cytosol)
   Genes: plw:D5F53_23055 or aarg:Aargi30884_05360 or bana:BARAN1_0251 or hip:CGSHiEE_04680

34. Xanthine Dehydrogenase, EC 1.1.1.204, 1.17.1.4
   H2O + NAD + XAN <-> Urate + NADH + H+  (cytosol)
   Genes: rob:CK5_30690 or bcl:ABC3744

35. Urate,Nadh:Oxygen Oxidoreductase (5-Hydroxyisourate Forming), EC 1.14.13.113
   NADH + O2 + H+ + Urate -> 5-Hydroxyisourate + H2O + NAD  (cytosol)
   Genes: kgy:EHF36_08190

36. 2'-Deoxyadenosine 5'-monophosphate phosphohydrolase, EC 3.1.3.5
   dAMP + H2O -> Phosphate + Deoxyadenosine  (cytosol)
   Genes: mpsy:CEK71_00400 or plw:D5F53_23055 or aarg:Aargi30884_05360 or bana:BARAN1_0251 or hip:CGSHiEE_04680

37. 2',3'-Cyclic GMP 3'-nucleotidohydrolase, EC 3.1.4.16
   2',3'-Cyclic GMP + H2O <-> Gp + H+  (cytosol)
   Genes: plw:D5F53_23055

38. 3'-nucleotidase (GMP), EC 3.1.3.6
   H2O + Gp -> Phosphate + Guanosine  (cytosol)
   Genes: plw:D5F53_23055

39. 2',3'-Cyclic AMP 3'-nucleotidohydrolase, EC 3.1.4.16
   2',3'-Cyclic AMP + H2O <-> 3'-AMP + H+  (cytosol)
   Genes: plw:D5F53_23055

40. 3'-Adenosine monophosphate phosphohydrolase, EC 3.1.3.6
   H2O + 3'-AMP -> Phosphate + Adenosine  (cytosol)
   Genes: plw:D5F53_23055

41. 5'-Nucleotidase, EC 3.1.3.5
   H2O + AMP -> Phosphate + Adenosine  (cytosol)
   Genes: plw:D5F53_23055 or aarg:Aargi30884_05360 or bana:BARAN1_0251 or hip:CGSHiEE_04680

42. GTP:pyruvate 2-O-phosphotransferase, EC 2.7.1.40
   GDP + Phosphoenolpyruvate + H+ <-> Pyruvate + GTP  (cytosol)
   Genes: absi:A9CBEGH2_04070

43. dATP:pyruvate O2-phosphotransferase, EC 2.7.1.40
   dGDP + Phosphoenolpyruvate + H+ <-> dGTP + Pyruvate  (cytosol)
   Genes: absi:A9CBEGH2_04070

44. dATP:pyruvate 2-O-phosphotransferase, EC 2.7.1.40
   dADP + Phosphoenolpyruvate + H+ <-> dATP + Pyruvate  (cytosol)
   Genes: absi:A9CBEGH2_04070

45. 2'-Deoxyguanosine 5'-triphosphate diphosphohydrolase, EC 3.6.1.-, 3.6.1.19
   H2O + dGTP -> PPi + 2 H+ + dGMP  (cytosol)
   Genes: ntr:B0W44_04475 or spoa:EQM13_05340 or aarg:Aargi30884_08980 or htq:FRZ44_51300

46. 2'-Deoxyguanosine 5'-monophosphate phosphohydrolase, EC 3.1.3.5
   dGMP + H2O -> Phosphate + Deoxyguanosine  (cytosol)
   Genes: mpsy:CEK71_00400 or plw:D5F53_23055 or aarg:Aargi30884_05360 or bana:BARAN1_0251 or hip:CGSHiEE_04680

47. Dgmp Phosphotransferase, EC 2.7.4.12, 2.7.4.8
   ATP + H+ + dGMP <-> ADP + dGDP  (cytosol)
   Genes: aarg:Aargi30884_02570

48. 2'-Deoxyguanosine 5'-diphosphate:oxidized-thioredoxin, EC 1.17.4.1
   GDP + trdrd <-> H2O + dGDP + trdox  (cytosol)
   Genes: pal:PA0056 or nfn:NFRAN_1857 or aarg:Aargi30884_21890 or absi:A9CBEGH2_19670 or pzi:CWO85_01355 or aarg:Aargi30884_21880

49. 2'-Deoxyadenosine 5'-diphosphate:oxidized-thioredoxin, EC 1.17.4.1
   ADP + trdrd <-> H2O + dADP + trdox  (cytosol)
   Genes: pal:PA0056 or nfn:NFRAN_1857 or aarg:Aargi30884_21890 or absi:A9CBEGH2_19670 or pzi:CWO85_01355 or aarg:Aargi30884_21880

50. Atp:Damp Phosphotransferase, EC 2.7.4.11, 2.7.4.3
   ATP + H+ + dAMP <-> ADP + dADP  (cytosol)
   Genes: aarg:Aargi30884_25160

51. 2'-Deoxyinosine-5'-triphosphate pyrophosphohydrolase, EC 3.6.1.-, 3.6.1.19
   dITP + H2O -> dIMP + PPi + 2 H+  (cytosol)
   Genes: ntr:B0W44_04475 or spoa:EQM13_05340 or aarg:Aargi30884_08980 or htq:FRZ44_51300

52. XTP pyrophosphohydrolase, EC 3.6.1.-, 3.6.1.19, 3.6.1.66
   XTP + H2O -> PPi + 2 H+ + XMP  (cytosol)
   Genes: ntr:B0W44_04475 or spoa:EQM13_05340 or aarg:Aargi30884_08980 or htq:FRZ44_51300

53. GTP diphosphohydrolase (diphosphate-forming), EC 3.6.1.19, 3.6.1.8
   H2O + GTP -> PPi + 2 H+ + GMP  (cytosol)
   Genes: ntr:B0W44_04475 or spoa:EQM13_05340 or aarg:Aargi30884_08980 or htq:FRZ44_51300

54. Inosine 5'-triphosphate pyrophosphohydrolase, EC 3.6.1.-, 3.6.1.19, 3.6.1.8
   ITP + H2O -> PPi + 2 H+ + IMP  (cytosol)
   Genes: ntr:B0W44_04475 or spoa:EQM13_05340 or aarg:Aargi30884_08980 or htq:FRZ44_51300

55. 3.6.4.9-RXN, EC 3.6.1.15, 3.6.1.3, 3.6.1.5
   H2O + ATP -> ADP + Phosphate + H+  (cytosol)
   Genes: suls:Sdiek1_1875 or aarg:Aargi30884_26310 or saf:SULAZ_1426 or ntr:B0W44_08030 or aaxa:NCTC10138_00241 or ddf:DEFDS_0301 or bfx:BC359_08535

56. Adenylate Cyclase, Nucleus, EC 4.6.1.1
   ATP -> cAMP + PPi + H+  (cytosol)
   Genes: lbo:LBWT_16550 or ter:Tery_3412 or same:SAMCFNEI73_pA0217 or bof:FQV39_14950 or fpf:DCC35_19885 or lfs:HFV01_24045 or msd:MYSTI_02626 or len:LEP3755_10520 or rhl:LPU83_pLPU83d0820 or aba:Acid345_2395 or mtun:MTUNDRAET4_3141

57. Adenosine 3',5'-Phosphate 5'-Nucleotidohydrolase, Nucleus, EC 3.1.4.17, 3.1.4.53
   H2O + cAMP -> AMP + H+  (cytosol)
   Genes: fsy:FsymDg_3445 or ccoh:SAMEA4530647_0482

58. Guanylate Cyclase, Nucleus, EC 4.6.1.1, 4.6.1.2
   GTP -> cGMP + PPi + H+  (cytosol)
   Genes: lbo:LBWT_16550 or ter:Tery_3412 or same:SAMCFNEI73_pA0217 or bof:FQV39_14950 or fpf:DCC35_19885 or lfs:HFV01_24045 or msd:MYSTI_02626 or len:LEP3755_10520 or rhl:LPU83_pLPU83d0820 or aba:Acid345_2395 or mtun:MTUNDRAET4_3141

59. Sulfate Adenylyltransferase, EC 2.7.7.4
   PPi + APS -> Sulfate + ATP  (cytosol)
   Genes: pmob:HG718_01310 or ncb:C0V82_24725 or abs:AZOBR_140268 or bja:bll1475 or mey:TM49_16780 or amt:Amet_3492 or nio:NITINOP_1277 or brj:BKD03_09870 or ttm:Tthe_1587

60. Adenylylsulfate Kinase, EC 2.7.1.25
   ATP + APS <-> ADP + 3-phosphoadenylylsulfate + H+  (cytosol)
   Genes: pmob:HG718_01310 or ncb:C0V82_24725 or abs:AZOBR_140268 or bja:bll1475 or mey:TM49_16780 or amt:Amet_3492 or nio:NITINOP_1277 or brj:BKD03_09870

61. Adenylokinase, EC 2.7.4.3
   ATP + AMP + H+ <-> 2 ADP  (cytosol)
   Genes: aarg:Aargi30884_25160

62. Adp-Ribose Pyrophosphatase, EC 3.6.1.-, 3.6.1.13, 3.6.1.21
   ADPribose + H2O -> AMP + 2 H+ + ribose-5-phosphate  (cytosol)
   Genes: palk:PSAKL28_32330 or absi:A9CBEGH2_05660

63. Gtp Diphosphokinase, EC 2.7.6.5
   ATP + GTP <-> AMP + 2 H+ + Guanosine 5'-triphosphate,3'-diphosphate  (cytosol)
   Genes: hsd:SD1D_1039 or aarg:Aargi30884_04070

64. Guanosine-5'-Triphosphate,3'-Diphosphate Pyrophosphatase, EC 3.6.1.11, 3.6.1.40
   Guanosine 5'-triphosphate,3'-diphosphate + H2O -> Guanosine 3',5'-bis(diphosphate) + Phosphate + H+  (cytosol)
   Genes: tid:Thein_0147 or aarg:Aargi30884_26000

65. Guanosine-3',5'-bis(diphosphate) 3'-pyrophosphohydrolase, EC 3.1.7.2
   H2O + Guanosine 3',5'-bis(diphosphate) -> PPi + GDP  (cytosol)
   Genes: aarg:Aargi30884_04070

66. 5-carboxyamino-1-(5-phospho-D-ribosyl)imidazole carboxymutase, EC 5.4.99.18
   5'-Phosphoribosyl-4-carboxy-5-aminoimidazole -> 5-phosphoribosyl-5-carboxyaminoimidazole + H+  (cytosol)
   Genes: aarg:Aargi30884_21100

67. APS:ATP adenylyltransferase, EC 2.7.7.53
   ATP + APS -> AppppA + Sulfate + H+  (cytosol)
   Genes: cef:CE0265

68. ADP:ATP adenylyltransferase, EC 2.7.7.53
   ATP + ADP -> Phosphate + H+ + AppppA  (cytosol)
   Genes: cef:CE0265

69. Phosphoribosylaminoimidazole-Succinocarboxamide Synthetase, EC 6.3.2.6
   ATP + L-Aspartate + 5'-Phosphoribosyl-4-carboxy-5-aminoimidazole -> ADP + Phosphate + 2 H+ + SAICAR  (cytosol)
   Genes: aarg:Aargi30884_05150

70. Glutamine Ribosylpyrophosphate 5-Phosphate Amidotransferase, EC 2.4.2.14
   H2O + L-Glutamine + PRPP -> PPi + L-Glutamate + H+ + 5-Phosphoribosylamine  (cytosol)
   Genes: absi:A9CBEGH2_00830

71. Phosphoribosylglycinamide Synthetase, EC 6.3.4.13
   5-Phosphoribosylamine + ATP + Glycine -> ADP + Phosphate + H+ + GAR  (cytosol)
   Genes: absi:A9CBEGH2_17750

Genes: aarg:Aargi30884_13050, syf:Synpcc7942_2454, aarg:Aargi30884_04060, aarg:Aargi30884_18890, aarg:Aargi30884_03180, aarg:Aargi30884_18900, aarg:Aargi30884_26210, aarg:Aargi30884_26290, ols:Olsu_1422, mpsy:CEK71_00400, plw:D5F53_23055, aarg:Aargi30884_05360, bana:BARAN1_0251, hip:CGSHiEE_04680, absi:A9CBEGH2_04070, pal:PA0056, nfn:NFRAN_1857, aarg:Aargi30884_21890, absi:A9CBEGH2_19670, pzi:CWO85_01355, aarg:Aargi30884_21880, ntr:B0W44_04475, spoa:EQM13_05340, aarg:Aargi30884_08980, htq:FRZ44_51300, suls:Sdiek1_1875, aarg:Aargi30884_26310, saf:SULAZ_1426, ntr:B0W44_08030, aaxa:NCTC10138_00241, ddf:DEFDS_0301, bfx:BC359_08535, lbo:LBWT_16550, ter:Tery_3412, same:SAMCFNEI73_pA0217, bof:FQV39_14950, fpf:DCC35_19885, lfs:HFV01_24045, msd:MYSTI_02626, len:LEP3755_10520, rhl:LPU83_pLPU83d0820, aba:Acid345_2395, mtun:MTUNDRAET4_3141, aarg:Aargi30884_05160, rob:CK5_30690, bcl:ABC3744, pmob:HG718_01310, ncb:C0V82_24725, abs:AZOBR_140268, bja:bll1475, mey:TM49_16780, amt:Amet_3492, nio:NITINOP_1277, brj:BKD03_09870, ttm:Tthe_1587, fsy:FsymDg_3445, ccoh:SAMEA4530647_0482, aarg:Aargi30884_21070, absi:A9CBEGH2_17750, aarg:Aargi30884_25160, aarg:Aargi30884_05190, aarg:Aargi30884_26510, tid:Thein_0147, aarg:Aargi30884_26000, bpro:PMF13cell1_05378, absi:A9CBEGH2_18890, aarg:Aargi30884_02570, absi:A9CBEGH2_18290, palk:PSAKL28_32330, absi:A9CBEGH2_05660, hsd:SD1D_1039, aarg:Aargi30884_04070, kgy:EHF36_08190, aarg:Aargi30884_21100, aarg:Aargi30884_21060, absi:A9CBEGH2_18900, cef:CE0265, aarg:Aargi30884_18150, aarg:Aargi30884_05150, absi:A9CBEGH2_00830

Subsystem: Purine metabolism